Organism: Arabidopsis lyrata
Source: PlantRegMap
Method: promoter scan with the factor's binding motif, no further support

Genes with the motif in their promoter (2008):
908145, 488766, 896244, 942705, 483352, 916250, 937021, 938564, 495879, 333289, 938060, 952352, 321151, 934772, 337498, 940275, 479891, 930144, 924919, 479308, 916526, 495114, 897248, 496959, 327206,
339748, 887593, 475782, 912305, 950964, 947290, 349470, 945888, 328776, 495214, 921807, 942788, 951916, 492252, 321945, 342719, 944272, 491796, 947595, 471685, 943718, 923021, 493991, 915038, 943674,
922379, 940574, 935266, 944727, 474176, 474725, 470535, 948943, 923946, 475376, 930296, 952205, 330601, 889956, 942704, 952388, 902782, 900505, 947205, 319541, 930294, 929273, 887666, 929630, 941792,
902360, 493002, 488668, 490246, 316805, 935696, 482633, 930517, 492609, 936783, 493316, 925338, 311738, 942910, 359775, 494579, 318699, 921968, 336890, 952450, 897770, 356399, 935396, 926698, 918311,
330218, 900250, 928862, 347431, 942000, 945696, 489171, 489131, 897023, 948854, 941071, 943823, 908083, 943255, 357025, 356106, 923365, 350146, 487923, 889070, 487332, 896727, 320838, 475814, 322272,
945550, 925780, 913410, 473345, 943830, 328525, 314657, 471993, 472635, 897165, 944521, 936693, 930004, 313917, 949959, 333566, 342698, 347836, 340552, 910099, 314380, 490970, 942848, 479592, 938727,
472839, 947861, 479732, 314421, 470079, 942664, 496910, 472752, 335524, 930062, 323685, 476315, 947825, 936544, 476609, 470588, 933133, 899663, 939890, 486264, 358770, 490075, 944141, 490156, 344955,
909830, 483704, 940830, 328051, 918788, 356437, 929045, 928256, 494279, 913460, 947025, 337888, 484411, 470764, 325146, 921165, 492352, 924663, 905670, 930119, 944074, 947481, 944750, 347129, 951925,
942130, 474123, 936255, 932747, 906028, 337885, 325494, 949917, 935864, 930547, 478787, 923688, 952076, 483497, 935150, 318024, 478996, 929066, 478699, 916200, 894102, 324780, 908566, 914986, 328030,
925309, 473316, 931039, 948499, 902103, 487349, 491014, 897634, 932464, 949560, 493314, 948148, 497263, 947121, 921729, 945138, 492998, 329352, 488242, 495829, 927538, 934676, 496993, 887948, 485781,
484506, 483117, 923752, 920833, 916259, 483467, 923193, 493357, 929977, 952086, 919859, 943349, 898693, 931256, 346926, 936637, 902591, 934018, 906507, 319567, 944321, 921494, 493299, 344577, 900464,
316331, 477741, 470090, 911052, 938271, 490730, 472771, 349774, 481650, 915119, 899744, 491956, 940076, 497320, 887811, 942904, 470364, 489762, 915338, 934307, 928800, 899295, 494165, 948334, 897123,
947322, 326334, 903003, 492378, 472432, 472127, 320270, 481903, 479266, 496047, 496371, 911743, 906155, 897833, 470149, 488135, 917070, 927036, 919738, 353131, 497397, 483534, 927520, 937750, 480348,
927566, 481263, 916277, 345328, 487274, 938592, 915958, 471202, 894454, 941077, 936852, 887669, 906697, 930194, 480768, 342718, 473742, 933228, 335233, 471960, 950491, 471042, 936669, 344113, 942962,
929506, 470049, 949031, 916294, 488028, 912287, 352427, 489488, 915740, 947874, 358227, 326528, 475318, 491985, 480870, 471112, 347425, 896100, 905065, 892283, 890603, 312599, 910228, 910388, 944974,
346283, 487597, 351540, 949655, 932929, 920029, 355089, 951404, 471894, 359535, 951503, 929517, 346595, 324546, 931891, 497154, 321778, 336756, 894491, 470314, 477436, 931756, 330665, 913909, 920018,
921674, 951661, 890387, 948992, 943323, 483610, 935562, 929488, 916008, 927211, 353023, 472490, 354949, 488733, 492718, 476307, 924708, 908084, 928358, 900118, 476935, 952200, 478211, 916238, 491623,
941687, 940570, 947885, 342232, 928432, 899726, 314261, 942768, 486427, 312224, 939543, 915237, 494406, 935295, 952590, 333392, 934220, 342328, 347366, 906790, 942663, 470604, 470629, 908424, 912019,
932927, 891028, 949738, 485509, 887959, 484369, 931525, 913598, 490602, 916354, 348075, 893755, 349471, 319024, 925019, 936489, 316160, 477864, 939503, 330947, 909351, 916274, 355724, 910883, 929772,
332172, 948432, 339915, 312580, 490398, 486294, 949422, 332265, 483106, 912807, 483708, 922573, 935699, 920365, 931106, 486898, 474855, 919346, 916017, 952441, 479925, 481856, 896757, 908129, 496620,
935868, 479163, 347201, 949096, 930040, 895513, 914882, 484262, 343256, 892608, 494964, 341959, 931582, 480108, 904514, 937723, 347512, 926455, 489787, 334275, 344288, 492923, 495834, 496643, 935920,
338604, 927143, 491116, 919288, 333053, 356527, 332565, 485482, 952513, 470704, 495006, 342350, 932866, 891336, 952301, 894086, 496872, 935730, 943769, 483047, 900473, 340294, 901967, 899542, 323669,
942583, 322057, 312271, 895999, 351421, 312763, 942179, 943283, 919005, 919223, 912235, 475772, 947152, 939120, 944520, 481721, 914056, 915870, 480093, 486111, 936798, 897321, 913240, 486587, 490643,
926124, 494332, 930671, 926322, 480637, 320206, 915141, 944802, 929694, 905122, 931631, 933612, 496790, 479845, 923612, 931052, 921905, 936294, 913424, 474162, 951890, 479052, 932711, 479691, 910790,
482537, 946828, 936698, 933167, 934878, 486323, 936568, 478254, 920406, 322499, 476809, 945082, 325212, 899689, 473408, 943990, 913642, 478259, 492877, 481377, 350625, 932428, 329973, 941473, 479971,
924499, 480498, 359313, 914030, 489783, 906174, 950324, 931239, 486909, 915326, 931606, 947722, 924078, 910512, 948820, 908653, 490815, 944914, 475032, 921530, 923090, 477747, 928910, 896724, 325255,
926011, 897595, 483606, 928630, 952365, 489037, 921635, 892425, 486907, 913849, 492779, 930461, 926704, 927157, 944158, 952063, 485125, 471977, 471306, 941410, 354767, 945872, 488196, 488819, 925197,
906699, 939524, 486728, 941802, 322480, 932598, 347965, 496412, 942769, 930229, 935988, 890236, 480954, 919090, 909573, 941405, 496513, 480853, 951336, 489170, 891309, 472658, 342844, 933791, 484989,
475859, 892253, 482768, 905733, 929444, 482492, 487803, 915342, 930118, 492614, 474402, 944690, 921676, 951425, 484959, 920600, 475202, 913131, 496951, 942945, 952328, 330612, 923150, 938669, 929222,
934302, 937966, 475246, 480926, 925128, 944766, 475503, 947602, 945551, 899140, 483786, 946585, 897584, 949628, 923779, 492520, 887901, 919726, 945574, 937778, 917565, 331457, 936985, 471551, 496249,
889838, 923079, 491720, 942372, 477069, 474585, 920224, 494697, 887679, 349916, 932919, 333980, 486428, 952422, 929328, 935987, 919381, 355832, 894929, 311427, 903959, 939290, 952326, 317081, 484088,
895453, 952385, 951102, 335856, 891237, 497080, 492876, 907764, 347077, 933869, 926183, 907781, 472170, 944646, 950384, 475455, 924272, 918566, 933776, 950202, 331183, 907713, 326521, 946655, 354188,
314430, 896524, 925994, 949357, 937928, 488786, 946686, 925964, 495120, 944597, 930748, 344663, 922049, 943625, 921362, 473402, 342721, 948601, 945405, 341076, 906481, 905989, 932939, 935759, 319176,
492692, 940380, 475721, 933450, 889261, 906425, 927517, 492503, 471841, 905580, 900138, 896547, 899620, 484387, 897351, 927953, 949996, 492780, 938432, 906015, 473996, 950727, 915734, 476197, 495988,
947638, 492485, 902574, 939182, 917192, 912583, 944003, 899782, 940511, 896310, 921381, 917939, 494807, 944077, 952095, 922976, 318717, 935928, 484792, 480599, 924478, 913634, 495215, 335308, 891137,
477543, 487805, 474829, 887358, 913498, 920737, 483580, 923615, 470774, 949064, 314706, 946475, 474271, 937568, 933501, 952293, 920383, 922673, 329048, 481204, 901492, 331131, 334850, 333399, 929976,
932896, 473098, 491124, 932920, 481271, 477298, 889656, 921398, 950559, 946710, 491811, 494051, 948213, 357174, 948844, 483429, 939865, 476843, 336209, 920896, 358506, 315469, 496148, 920458, 479291,
937729, 493967, 908810, 947009, 941343, 906196, 891016, 907276, 333169, 941021, 350135, 926546, 483863, 482761, 925138, 924929, 353562, 495296, 479972, 897457, 897115, 948460, 336206, 942472, 484754,
489157, 896918, 942407, 930457, 939607, 496290, 952201, 893082, 939666, 945048, 922723, 487125, 905096, 893609, 940980, 922568, 939352, 945285, 481556, 923008, 478001, 482130, 931939, 471300, 944439,
947222, 323091, 913534, 921545, 475086, 949926, 490205, 474215, 480432, 490032, 887721, 922958, 890445, 893002, 322019, 475660, 477087, 916527, 913606, 940604, 476515, 923596, 332808, 919615, 943526,
933852, 900035, 887794, 943991, 482644, 900119, 344210, 934168, 490539, 948509, 485820, 919270, 932247, 480844, 492664, 941326, 317083, 481669, 930147, 929719, 339406, 939966, 936571, 909279, 890303,
491684, 949566, 322085, 347510, 315023, 930742, 949598, 478019, 887923, 905365, 896306, 926547, 894497, 895839, 324433, 491167, 947367, 338073, 484442, 950963, 950541, 336820, 903064, 894054, 476728,
929099, 471687, 925995, 915598, 947478, 921752, 942029, 494823, 492693, 888976, 926155, 352092, 927779, 476900, 947181, 905920, 483623, 351855, 472587, 944744, 914269, 908255, 472633, 355259, 887864,
486933, 483376, 892421, 933901, 322676, 918819, 487534, 493524, 944075, 480717, 926321, 342703, 495057, 892225, 470077, 921847, 887296, 322854, 915612, 947562, 319882, 891370, 948291, 942728, 342129,
951637, 909249, 324794, 930428, 947612, 356397, 479938, 919466, 476894, 922773, 476238, 470259, 908380, 311844, 944052, 932314, 470153, 933722, 922187, 324578, 930323, 352456, 474857, 924077, 478465,
888335, 937176, 492776, 322358, 472333, 482498, 487444, 952009, 936820, 900701, 929564, 949999, 930445, 489332, 946041, 895852, 476701, 351449, 948603, 493585, 951409, 940650, 946921, 483392, 939681,
478970, 336806, 480636, 496052, 897669, 329091, 351375, 925354, 889135, 472173, 887724, 485385, 479810, 900563, 907155, 912837, 952036, 897252, 905056, 951424, 474774, 490026, 346988, 489630, 949897,
486830, 483936, 480365, 905724, 938899, 483028, 945237, 492240, 902937, 937479, 497341, 472130, 931400, 493953, 931490, 475803, 936786, 331394, 492815, 935572, 949043, 929111, 936070, 942929, 472549,
942741, 331707, 920924, 323005, 935246, 950998, 497422, 927619, 318449, 482996, 490739, 913604, 497302, 938731, 950414, 473884, 473468, 485452, 356893, 479338, 492802, 338388, 473876, 935977, 939103,
939499, 934049, 895363, 937948, 905531, 470906, 929176, 479641, 490852, 353527, 934346, 479958, 359596, 897167, 476004, 933640, 349540, 950859, 481458, 311624, 482966, 337098, 481988, 330877, 929682,
487069, 951828, 947245, 922640, 489817, 472236, 313414, 918657, 487481, 323593, 481413, 315222, 925145, 895824, 482244, 950865, 486769, 941522, 477504, 470466, 486774, 905917, 897487, 482946, 470600,
895426, 930148, 900542, 926881, 887640, 921495, 947748, 495968, 947213, 891181, 472646, 934288, 494358, 947261, 950348, 489353, 918140, 476812, 945614, 921363, 494572, 359114, 472628, 891524, 473635,
488728, 946100, 933061, 943587, 936805, 485009, 345055, 359594, 906549, 938119, 324508, 923557, 337039, 923726, 478737, 473916, 890400, 944716, 472406, 944722, 471107, 495572, 937299, 950713, 927870,
892294, 949931, 496101, 334366, 922812, 901922, 914860, 339532, 490420, 903601, 357817, 923386, 901082, 945414, 948527, 935117, 895473, 486640, 913932, 339237, 490697, 474667, 484183, 949410, 487925,
922054, 491792, 312565, 339433, 915059, 930322, 903963, 895520, 891996, 939883, 476279, 949594, 925745, 478464, 349990, 915106, 488304, 907637, 926115, 482494, 481927, 891076, 950719, 931960, 947574,
475499, 939849, 317222, 473645, 944125, 916896, 926293, 322516, 904144, 943213, 947151, 494259, 906285, 484112, 948877, 940479, 893746, 328325, 938126, 907926, 337635, 473931, 921747, 342720, 948014,
471475, 916127, 484805, 470297, 943626, 482026, 489055, 930924, 481407, 317277, 943163, 481262, 916985, 480339, 895419, 931375, 919343, 895867, 327889, 486999, 919112, 349529, 933315, 945679, 925310,
911526, 896941, 319240, 335550, 481495, 923317, 480456, 486344, 919120, 478516, 357414, 323079, 951681, 945854, 896721, 487170, 947898, 952131, 935521, 928122, 477717, 944847, 897488, 922190, 497246,
937932, 938515, 936963, 476614, 494333, 492327, 485670, 925007, 327188, 339044, 337393, 329320, 890815, 888614, 486522, 317466, 950397, 488489, 474203, 486171, 936481, 475412, 924530, 473311, 947731,
949441, 356728, 938355, 945114, 927285, 477411, 923024, 947195, 476882, 478281, 926663, 922237, 950547, 326587, 472840, 925196, 897419, 935697, 358775, 497488, 470561, 893830, 351886, 335400, 896890,
948206, 952507, 359639, 944981, 948085, 949103, 938990, 892013, 915963, 930725, 915117, 899203, 476128, 952638, 474138, 949517, 497408, 929884, 479890, 488480, 920285, 492153, 945255, 471301, 495199,
338567, 341207, 894757, 932901, 932406, 355235, 935902, 916555, 894335, 896454, 333309, 939229, 323672, 486019, 489028, 475177, 487887, 900404, 926073, 346452, 480827, 906696, 911072, 323833, 949772,
493412, 935176, 946091, 941839, 938385, 916728, 938644, 891390, 492887, 903709, 905736, 935688, 470213, 342752, 475091, 485272, 493583, 939353, 470476, 920544, 930422, 928292, 480572, 908422, 486213,
474687, 481757, 497533, 926029, 936781, 915087, 903036, 926612, 912415, 924847, 897358, 474136, 915144, 483410, 481294, 934908, 941313, 926656, 924153, 952082, 937789, 479759, 928694, 493354, 495877,
313471, 496512, 486048, 934699, 473867, 915959, 493672, 491780, 470736, 347008, 906919, 929883, 485477, 891461, 938705, 489806, 897537, 919222, 931144, 894141, 909840, 470418, 935986, 482891, 491342,
473850, 918803, 950989, 917136, 482682, 476875, 359756, 950504, 314644, 888825, 908965, 939327, 332990, 344110, 493502, 473787, 474545, 474268, 919704, 487347, 353746, 479998, 333237, 473486, 341841,
477863, 894641, 315925, 907595, 495306, 493763, 472150, 918672, 949010, 487250, 343134, 323654, 349579, 913483, 490384, 938486, 897230, 934932, 481999, 931006, 952099, 932903, 492840, 477952, 887947,
482330, 484186, 493658, 936480, 925192, 903082, 472957, 923753, 924047, 891933, 930898, 890697, 343209, 474557, 942815, 947291, 927082, 920522, 944608, 907632, 323710, 950479, 907180, 923482, 922408,
478197, 923366, 892895, 920273, 923114, 927446, 914109, 930767, 475737, 493487, 952629, 318914, 900288, 471979, 932721, 893757, 930482, 933838, 941395, 338769, 930544, 483764, 314745, 936004, 338633,
488501, 495669, 479367, 925980, 481209, 470152, 921786, 925888, 357626, 494277, 489995, 928695, 943829, 911943, 900248, 341554, 328078, 946986, 888131, 474562, 922355, 922942, 476958, 906436, 896571,
930764, 898355, 473775, 923881, 344395, 927340, 323209, 317739, 334363, 489947, 930659, 906101, 478449, 907172, 338701, 927583, 314877, 947975, 344590, 320744, 894833, 942841, 359646, 915082, 900387,
906279, 488575, 495317, 924660, 494821, 947553, 941199, 326242, 473665, 947484, 346725, 906318, 481108, 935495, 944135, 489029, 927017, 901436, 480711, 935058, 931103, 478055, 940706, 494427, 484298,
900224, 470335, 922161, 486638, 926802, 946141, 919422, 897229, 930548, 897335, 906020, 915897, 481427, 952606, 926279, 940175, 495662, 913003, 932036, 914217, 486521, 477351, 497273, 494505, 932931,
912989, 478705, 910676, 942928, 485696, 933265, 940090, 479138, 474546, 470745, 489822, 926950, 477923, 936961, 336024, 901220, 938193, 491093, 483934, 494218, 327396, 494886, 485314, 942959, 951973,
331179, 943869, 358754, 939525, 940242, 490642, 358545, 935582, 895411, 950041, 312915, 489724, 923147, 494662, 949189, 917410, 887404, 358290, 915023, 950858, 906179, 923962, 924340, 494667, 936569,
936256, 946451, 487748, 490601, 925260, 939270, 941190, 337067, 946863, 484305, 901754, 487251, 343571, 941329, 948643, 478837, 944393, 478636, 939178, 477318, 928366, 475826, 895016, 335029, 472180,
916163, 947150, 495856, 470240, 940337, 928156, 487980, 485221, 917063, 478161, 906315, 359470, 487621, 926536, 887597, 898573, 342398, 896760, 918031, 914878, 912062, 357611, 932998, 951712, 906268,
483154, 931419, 474241, 924531, 930310, 915105, 346572, 485145, 325654, 485412, 496221, 936456, 950744, 912506, 891366, 929442, 900335, 897334, 311482, 921121, 485127, 485602, 936491, 472055, 927661,
321477, 493415, 347584, 917747, 905565, 473756, 485940, 952001, 934736, 947076, 493491, 939752, 479524, 353278, 930508, 890477, 932329, 942371, 951675, 479372, 901208, 916639, 947180, 952442, 895312,
490593, 942500, 927491, 910982, 919690, 923506, 927355, 940009, 922318, 924017, 921187, 924583, 480325, 952093, 916828, 949921, 942249, 948332, 943245, 497456, 314878, 359469, 941719, 486050, 930261,
478610, 944964, 950033, 896231, 919679, 930355, 947846, 492019

Regulon: 475977 targets
